Pathway: Naphthalene degradation - Stutzerimonas kunmingensis
KEGG pathway pkg00626
Organism: Stutzerimonas kunmingensis (Prokaryotes > Bacteria > other Gammaproteobacteria > Stutzerimonas)
Derived from the reference map by orthology, which does not show that the pathway is active here.
Class: Metabolism > Xenobiotics biodegradation and metabolism

[Reactions]
- 1-Hydroxymethylnaphthalene => 1-Naphthaldehyde. 1-Hydroxymethylnaphthalene + NAD+ <=> 1-Naphthaldehyde + NADH + H+ (R06917, EC 1.1.1.1). Catalysed by S-(hydroxymethyl)glutathione dehydrogenase / alcohol dehydrogenase: LW136_04245, LW136_08730; alcohol dehydrogenase, propanol-preferring: adhP (LW136_18275), LW136_22290; alcohol dehydrogenase: yiaY (LW136_02915).
- (2-Naphthyl)methanol => 2-Naphthaldehyde. (2-Naphthyl)methanol + NAD+ <=> 2-Naphthaldehyde + NADH + H+ (R06927, EC 1.1.1.1). Catalysed by S-(hydroxymethyl)glutathione dehydrogenase / alcohol dehydrogenase: LW136_04245, LW136_08730; alcohol dehydrogenase, propanol-preferring: adhP, LW136_22290; alcohol dehydrogenase: yiaY.
